Protein homeostasis > ubiquitin-proteasome system > ubiquitin-fold protein conjugation > ubiquitin conjugation (ubiquitylation) > ubiquitin-ligase E3 activities > RING-domain E3 ligase activities > RING-H2-class ligase activities
Punica granatum, MapMan bin assignment (PLAZA 5.0)

Identifier: 19.2.2.1.4.3.3
Parent bin: Protein homeostasis > ubiquitin-proteasome system > ubiquitin-fold protein conjugation > ubiquitin conjugation (ubiquitylation) > ubiquitin-ligase E3 activities > RING-domain E3 ligase activities
Child terms with annotated genes: Protein homeostasis > ubiquitin-proteasome system > ubiquitin-fold protein conjugation > ubiquitin conjugation (ubiquitylation) > ubiquitin-ligase E3 activities > RING-domain E3 ligase activities > RING-H2-class ligase activities > ATL-subclass ligase (62); Protein homeostasis > ubiquitin-proteasome system > ubiquitin-fold protein conjugation > ubiquitin conjugation (ubiquitylation) > ubiquitin-ligase E3 activities > RING-domain E3 ligase activities > RING-H2-class ligase activities > BTL-subclass ligase (12); Protein homeostasis > ubiquitin-proteasome system > ubiquitin-fold protein conjugation > ubiquitin conjugation (ubiquitylation) > ubiquitin-ligase E3 activities > RING-domain E3 ligase activities > RING-H2-class ligase activities > CTL-subclass ligase (13); Protein homeostasis > ubiquitin-proteasome system > ubiquitin-fold protein conjugation > ubiquitin conjugation (ubiquitylation) > ubiquitin-ligase E3 activities > RING-domain E3 ligase activities > RING-H2-class ligase activities > ubiquitin protein ligase (BRIZ) (2); Protein homeostasis > ubiquitin-proteasome system > ubiquitin-fold protein conjugation > ubiquitin conjugation (ubiquitylation) > ubiquitin-ligase E3 activities > RING-domain E3 ligase activities > RING-H2-class ligase activities > ubiquitin protein ligase (RIN) (1); Protein homeostasis > ubiquitin-proteasome system > ubiquitin-fold protein conjugation > ubiquitin conjugation (ubiquitylation) > ubiquitin-ligase E3 activities > RING-domain E3 ligase activities > RING-H2-class ligase activities > ubiquitin protein ligase (RFI2) (3); Protein homeostasis > ubiquitin-proteasome system > ubiquitin-fold protein conjugation > ubiquitin conjugation (ubiquitylation) > ubiquitin-ligase E3 activities > RING-domain E3 ligase activities > RING-H2-class ligase activities > ubiquitin protein ligase (RIE1) (6); Protein homeostasis > ubiquitin-proteasome system > ubiquitin-fold protein conjugation > ubiquitin conjugation (ubiquitylation) > ubiquitin-ligase E3 activities > RING-domain E3 ligase activities > RING-H2-class ligase activities > ubiquitin protein ligase (BRH) (4)

Protein homeostasis > ubiquitin-proteasome system > ubiquitin-fold protein conjugation > ubiquitin conjugation (ubiquitylation) > ubiquitin-ligase E3 activities > RING-domain E3 ligase activities > RING-H2-class ligase activities > ATL-subclass ligase (62):
PGR031G1601, PGR102G2551, PGR142G0937, PGR031G2160, PGR142G0277, PGR044G0089, PGR102G3081, PGR042G3812, PGR042G1082, PGR083G1727, PGR142G1974, PGR102G2274, PGR044G0924, PGR031G2585, PGR119G2347, PGR142G0700, PGR031G0828, PGR042G0259, PGR031G0993, PGR142G1637, PGR006G0002, PGR142G2239, PGR004G1432, PGR044G1744, PGR102G2081,
PGR119G0796, PGR044G0592, PGR005G0007, PGR042G1998, PGR119G1504, PGR119G0984, PGR142G2173, PGR044G0975, PGR119G2262, PGR003G0003, PGR042G3767, PGR142G2471, PGR042G1612, PGR042G1802, PGR031G3866, PGR004G2184, PGR042G3200, PGR083G1652, PGR031G1317, PGR142G2798, PGR004G1410, PGR102G1431, PGR142G2111, PGR083G1436, PGR044G1657,
PGR102G0224, PGR031G2124, PGR142G3860, PGR044G1920, PGR031G0838, PGR004G2331, PGR044G1957, PGR031G1175, PGR083G1571, PGR083G1591, PGR004G1383, PGR042G2532

Protein homeostasis > ubiquitin-proteasome system > ubiquitin-fold protein conjugation > ubiquitin conjugation (ubiquitylation) > ubiquitin-ligase E3 activities > RING-domain E3 ligase activities > RING-H2-class ligase activities > BTL-subclass ligase (12):
- PGR119G2430
- PGR031G2862
- PGR102G1259
- PGR044G1582
- PGR083G0599
- PGR102G0742
- PGR142G1240
- PGR119G1207
- PGR031G3031
- PGR044G1015
- PGR142G3397
- PGR031G3416

Protein homeostasis > ubiquitin-proteasome system > ubiquitin-fold protein conjugation > ubiquitin conjugation (ubiquitylation) > ubiquitin-ligase E3 activities > RING-domain E3 ligase activities > RING-H2-class ligase activities > CTL-subclass ligase (13):
PGR031G0513, PGR031G2886, PGR042G2908, PGR044G0989, PGR044G2093, PGR044G2289, PGR083G0122, PGR083G0833, PGR083G2722, PGR119G2109, PGR119G2308, PGR142G2245, PGR142G3349

Protein homeostasis > ubiquitin-proteasome system > ubiquitin-fold protein conjugation > ubiquitin conjugation (ubiquitylation) > ubiquitin-ligase E3 activities > RING-domain E3 ligase activities > RING-H2-class ligase activities > ubiquitin protein ligase (BRIZ) (2):
PGR102G1959, PGR142G2779

Protein homeostasis > ubiquitin-proteasome system > ubiquitin-fold protein conjugation > ubiquitin conjugation (ubiquitylation) > ubiquitin-ligase E3 activities > RING-domain E3 ligase activities > RING-H2-class ligase activities > ubiquitin protein ligase (RIN) (1):
- PGR042G2749

Protein homeostasis > ubiquitin-proteasome system > ubiquitin-fold protein conjugation > ubiquitin conjugation (ubiquitylation) > ubiquitin-ligase E3 activities > RING-domain E3 ligase activities > RING-H2-class ligase activities > ubiquitin protein ligase (RFI2) (3):
PGR004G2206, PGR031G0021, PGR083G1363

Protein homeostasis > ubiquitin-proteasome system > ubiquitin-fold protein conjugation > ubiquitin conjugation (ubiquitylation) > ubiquitin-ligase E3 activities > RING-domain E3 ligase activities > RING-H2-class ligase activities > ubiquitin protein ligase (RIE1) (6):
- PGR031G0719
- PGR031G0724
- PGR031G3582
- PGR042G1509
- PGR083G2092
- PGR142G4413

Protein homeostasis > ubiquitin-proteasome system > ubiquitin-fold protein conjugation > ubiquitin conjugation (ubiquitylation) > ubiquitin-ligase E3 activities > RING-domain E3 ligase activities > RING-H2-class ligase activities > ubiquitin protein ligase (BRH) (4):
PGR031G1173, PGR031G2364, PGR042G2471, PGR042G3433
